UDP-alpha-D-glucuronate biosynthesis in Caenibius tardaugens NBRC 16725

Class: Nucleotide-sugar biosynthesis. Proteins placed by automatic annotation (unreviewed entries).

Sub-pathway: UDP-alpha-D-glucuronate from UDP-alpha-D-glucose
Step 1 of 1: UDP-glucose 6-dehydrogenase (EC 1.1.1.22). Genes: NT2_16_00190 (U3A8J5)
  UDP-alpha-D-glucose + 2 NAD(+) + H2O = UDP-alpha-D-glucuronate + 2 NADH + 3 H(+) [RHEA:23596]
